# Carotenoid biosynthesis - Mucilaginibacter sabulilitoris
KEGG pathway msab00906
Organism: Mucilaginibacter sabulilitoris (Prokaryotes > Bacteria > Bacteroidota > Mucilaginibacter)
Projected from a reference pathway through KEGG orthologs, so not all of it need apply to this organism.
Class: Metabolism > Metabolism of terpenoids and polyketides

Astaxanthin biosynthesis, beta-carotene => astaxanthin (module M01044, complete in this genome)
(1) beta-Carotene => Echinenone. beta-Carotene + 2 Reduced acceptor + 2 Oxygen <=> Echinenone + 2 Acceptor + 3 H2O (R05345, EC 1.14.99.63). Catalysed by beta-carotene/zeaxanthin 4-ketolase: SNE25_31725.
(2) Echinenone => Canthaxanthin. Echinenone + 2 Reduced acceptor + 2 Oxygen <=> Canthaxanthin + 2 Acceptor + 3 H2O (R07563, EC 1.14.99.63). Catalysed by beta-carotene/zeaxanthin 4-ketolase: SNE25_31725.
(3) Canthaxanthin => Phoenicoxanthin. Canthaxanthin + 2 Reduced ferredoxin + H+ + Oxygen <=> Phoenicoxanthin + 2 Oxidized ferredoxin + H2O (R07568, EC 1.14.15.24). Catalysed by beta-carotene 3-hydroxylase: SNE25_06470.
(4) Phoenicoxanthin => Astaxanthin. Phoenicoxanthin + 2 Reduced ferredoxin + H+ + Oxygen <=> Astaxanthin + 2 Oxidized ferredoxin + H2O (R07572, EC 1.14.15.24). Catalysed by beta-carotene 3-hydroxylase: SNE25_06470.

Zeaxanthin biosynthesis, lycopene => beta-carotene => zeaxanthin (module M01045, partly present)
(1) Lycopene => gamma-Carotene. Reaction R05341. No gene is listed for this step.
(2) gamma-Carotene => beta-Carotene. Reaction R03824. No gene is listed for this step.
(3) beta-Carotene => beta-Cryptoxanthin. beta-Carotene + 2 Reduced ferredoxin + H+ + Oxygen <=> beta-Cryptoxanthin + 2 Oxidized ferredoxin + H2O (R07558, EC 1.14.15.24). Catalysed by beta-carotene 3-hydroxylase: SNE25_06470.
(4) beta-Cryptoxanthin => Zeaxanthin. beta-Cryptoxanthin + 2 Reduced ferredoxin + H+ + Oxygen <=> Zeaxanthin + 2 Oxidized ferredoxin + H2O (R07559, EC 1.14.15.24). Catalysed by beta-carotene 3-hydroxylase: SNE25_06470.

Further reactions
* 15-cis-Phytoene => all-trans-Phytofluene. 15-cis-Phytoene + Acceptor <=> all-trans-Phytofluene + Reduced acceptor (R09692, EC 1.3.99.28, 1.3.99.29, 1.3.99.31). Catalysed by phytoene desaturase: crtI (SNE25_06665).
* all-trans-Phytofluene => all-trans-zeta-Carotene. all-trans-Phytofluene + Acceptor <=> all-trans-zeta-Carotene + Reduced acceptor (R04787, EC 1.3.99.28, 1.3.99.29, 1.3.99.31). Catalysed by phytoene desaturase: crtI.
* all-trans-zeta-Carotene => all-trans-Neurosporene. all-trans-zeta-Carotene + Reduced acceptor + Oxygen <=> all-trans-Neurosporene + 2 H2O + Acceptor (R04798, EC 1.3.99.26, 1.3.99.28, 1.3.99.31). Catalysed by phytoene desaturase: crtI.
* all-trans-Neurosporene => Lycopene. all-trans-Neurosporene + Reduced acceptor + Oxygen <=> Lycopene + Acceptor + 2 H2O (R04800, EC 1.3.99.26, 1.3.99.31). Catalysed by phytoene desaturase: crtI.
* 4,4'-Diaponeurosporen-4-al => 4,4'-Diaponeurosporenic acid. 4,4'-Diaponeurosporen-4-al + Reduced acceptor + Oxygen <=> 4,4'-Diaponeurosporenic acid + Acceptor + H2O (R09728, EC 1.2.99.-). Catalysed by diapolycopene oxygenase: crtD (SNE25_31705).
* alpha-Carotene => Zeinoxanthin. alpha-Carotene + 2 Reduced ferredoxin + H+ + Oxygen <=> Zeinoxanthin + 2 Oxidized ferredoxin + H2O (R07530, EC 1.14.15.24). Catalysed by beta-carotene 3-hydroxylase: SNE25_06470.
* 4,4'-Diaponeurosporene => 4,4'-Diaponeurosporenic acid. 4,4'-Diaponeurosporene + 3 Reduced acceptor + 3 Oxygen <=> 4,4'-Diaponeurosporenic acid + 3 Acceptor + 4 H2O (R07654). Catalysed by diapolycopene oxygenase: crtD.
* 4,4'-Diapolycopene => 4,4'-Diapolycopenedial. 4,4'-Diapolycopene + 4 Reduced acceptor + 4 Oxygen <=> 4,4'-Diapolycopenedial + 4 Acceptor + 6 H2O (R09671, EC 1.14.99.44). Catalysed by diapolycopene oxygenase: crtD.
* (3R,2'S)-Myxol 2'-alpha-L-fucoside => (3S,2'S)-4-Ketomyxol 2'-alpha-L-fucoside. (3R,2'S)-Myxol 2'-alpha-L-fucoside + 2 Reduced acceptor + 2 Oxygen <=> (3S,2'S)-4-Ketomyxol 2'-alpha-L-fucoside + 2 Acceptor + 3 H2O (R07557, EC 1.14.99.64). Catalysed by beta-carotene/zeaxanthin 4-ketolase: SNE25_31725.
* alpha-Cryptoxanthin => Lutein. alpha-Cryptoxanthin + 2 Reduced ferredoxin + H+ + Oxygen <=> Lutein + 2 Oxidized ferredoxin + H2O (R07851, EC 1.14.15.24). Catalysed by beta-carotene 3-hydroxylase: SNE25_06470.
* Echinenone => 3'-Hydroxyechinenone. Echinenone + 2 Reduced ferredoxin + H+ + Oxygen <=> 3'-Hydroxyechinenone + 2 Oxidized ferredoxin + H2O (R07561, EC 1.14.15.24). Catalysed by beta-carotene 3-hydroxylase: SNE25_06470.
* 3'-Hydroxyechinenone => Phoenicoxanthin. 3'-Hydroxyechinenone + 2 Reduced acceptor + 2 Oxygen <=> Phoenicoxanthin + 2 Acceptor + 3 H2O (R07566, EC 1.14.99.64). Catalysed by beta-carotene/zeaxanthin 4-ketolase: SNE25_31725.
* 3'-Hydroxyechinenone => Adonixanthin. 3'-Hydroxyechinenone + 2 Reduced ferredoxin + H+ + Oxygen <=> Adonixanthin + 2 Oxidized ferredoxin + H2O (R07569, EC 1.14.15.24). Catalysed by beta-carotene 3-hydroxylase: SNE25_06470.
* Adonixanthin => Astaxanthin. Adonixanthin + 2 Reduced acceptor + 2 Oxygen <=> Astaxanthin + 2 Acceptor + 3 H2O (R07573, EC 1.14.99.64). Catalysed by beta-carotene/zeaxanthin 4-ketolase: SNE25_31725.
* Echinenone => 3-Hydroxyechinenone. Echinenone + 2 Reduced ferredoxin + H+ + Oxygen <=> 3-Hydroxyechinenone + 2 Oxidized ferredoxin + H2O (R07562, EC 1.14.15.24). Catalysed by beta-carotene 3-hydroxylase: SNE25_06470.
* 3-Hydroxyechinenone => Phoenicoxanthin. 3-Hydroxyechinenone + 2 Reduced acceptor + 2 Oxygen <=> Phoenicoxanthin + 2 Acceptor + 3 H2O (R07567, EC 1.14.99.63). Catalysed by beta-carotene/zeaxanthin 4-ketolase: SNE25_31725.
* 3-Hydroxyechinenone => Adonixanthin. 3-Hydroxyechinenone + 2 Reduced ferredoxin + H+ + Oxygen <=> Adonixanthin + 2 Oxidized ferredoxin + H2O (R07570, EC 1.14.15.24). Catalysed by beta-carotene 3-hydroxylase: SNE25_06470.
* Zeaxanthin => Adonixanthin. Zeaxanthin + 2 Reduced acceptor + 2 Oxygen <=> Adonixanthin + 2 Acceptor + 3 H2O (R07571, EC 1.14.99.64). Catalysed by beta-carotene/zeaxanthin 4-ketolase: SNE25_31725.
* beta-Cryptoxanthin => 3'-Hydroxyechinenone. beta-Cryptoxanthin + 2 Reduced acceptor + 2 Oxygen <=> 3'-Hydroxyechinenone + 2 Acceptor + 3 H2O (R07564, EC 1.14.99.63). Catalysed by beta-carotene/zeaxanthin 4-ketolase: SNE25_31725.
* beta-Cryptoxanthin => 3-Hydroxyechinenone. beta-Cryptoxanthin + 2 Reduced acceptor + 2 Oxygen <=> 3-Hydroxyechinenone + 2 Acceptor + 3 H2O (R07565, EC 1.14.99.64). Catalysed by beta-carotene/zeaxanthin 4-ketolase: SNE25_31725.

Modules complete in this genome
* Astaxanthin biosynthesis, beta-carotene => astaxanthin (M01044)
